Organism: Rothia aeria. Proteins placed by automatic annotation (unreviewed entries).

Sub-pathway: dimethylallyl diphosphate from (2E)-4-hydroxy-3-methylbutenyl diphosphate
Step 1 of 1: 4-hydroxy-3-methylbut-2-enyl diphosphate reductase (EC 1.17.7.4). Genes: ispH (RA11412_2459, A0A2Z5R217)
  isopentenyl diphosphate + 2 oxidized [2Fe-2S]-[ferredoxin] + H2O = (2E)-4-hydroxy-3-methylbut-2-enyl diphosphate + 2 reduced [2Fe-2S]-[ferredoxin] + 2 H(+) [RHEA:24488]
  dimethylallyl diphosphate + 2 oxidized [2Fe-2S]-[ferredoxin] + H2O = (2E)-4-hydroxy-3-methylbut-2-enyl diphosphate + 2 reduced [2Fe-2S]-[ferredoxin] + 2 H(+) [RHEA:24825]

Pathway: dimethylallyl diphosphate biosynthesis (isoprenoid biosynthesis) in Rothia aeria.
